A KEGG organism pathway
Organism: Liolophura japonica (common chiton) (Eukaryotes > Animals > other Protostomes > Mollusks)
Genes are placed on KEGG's reference pathway by orthology. The organism may not use every step.
Only part of this genome's gene assignments is listed here.

Reaction sequence 1
1. Choline => Betaine aldehyde. Choline + Acceptor <=> Betaine aldehyde + Reduced acceptor (R01025, EC 1.1.99.1). Catalysed by choline dehydrogenase: 135475017.
2. Betaine aldehyde => Betaine. Betaine aldehyde + NAD+ + H2O <=> Betaine + NADH + 2 H+ (R02565, EC 1.2.1.8). Catalysed by aldehyde dehydrogenase family 7 member A1: 135472234. Alternatively: Betaine aldehyde + NADP+ + H2O <=> Betaine + NADPH + 2 H+ (R02566, EC 1.2.1.8). Catalysed by aldehyde dehydrogenase family 7 member A1: 135472234.

Reaction sequence 2
1. Betaine => N,N-Dimethylglycine. Betaine + L-Homocysteine <=> N,N-Dimethylglycine + L-Methionine (R02821, EC 2.1.1.5). Catalysed by betaine-homocysteine S-methyltransferase: 135468805, 135479334, 135481780.
2. N,N-Dimethylglycine => Sarcosine. N,N-Dimethylglycine + Tetrahydrofolate + Electron-transferring flavoprotein <=> Sarcosine + 5,10-Methylenetetrahydrofolate + Reduced electron-transferring flavoprotein (R01565, EC 1.5.8.4). Catalysed by dimethylglycine dehydrogenase: 135473138.
3. Sarcosine => Glycine. Sarcosine + Tetrahydrofolate + Electron-transferring flavoprotein <=> Glycine + 5,10-Methylenetetrahydrofolate + Reduced electron-transferring flavoprotein (R00611, EC 1.5.8.3). Catalysed by sarcosine dehydrogenase: 135480924.

Reaction sequence 3
1. L-Serine + L-Homocysteine => L-Cystathionine. L-Serine + L-Homocysteine <=> L-Cystathionine + H2O (R01290, EC 4.2.1.22). Catalysed by cystathionine beta-synthase: 135482354.
2. L-Cystathionine => L-Cysteine. L-Cystathionine + H2O <=> L-Cysteine + Ammonia + 2-Oxobutanoate (R01001, EC 4.4.1.1). Catalysed by cystathionine gamma-lyase: 135470268.

Reaction sequence 4 (genes listed for only part of it)
1. Tetrahydrofolate <=> 5,10-Methylenetetrahydrofolate. Reaction R00945.
2. 5,10-Methylenetetrahydrofolate <=> 5,10-Methenyltetrahydrofolate. 5,10-Methylenetetrahydrofolate + NADP+ <=> 5,10-Methenyltetrahydrofolate + NADPH (R01220, EC 1.5.1.5). Catalysed by methylenetetrahydrofolate dehydrogenase (NADP+) / methenyltetrahydrofolate cyclohydrolase / formyltetrahydrofolate synthetase: 135466606. Alternatively: 5,10-Methylenetetrahydrofolate + NAD+ <=> 5,10-Methenyltetrahydrofolate + NADH (R01218, EC 1.5.1.15). Catalysed by methylenetetrahydrofolate dehydrogenase(NAD+) / 5,10-methenyltetrahydrofolate cyclohydrolase: 135476757.
3. 5,10-Methenyltetrahydrofolate <=> 10-Formyltetrahydrofolate. 5,10-Methenyltetrahydrofolate + H2O <=> 10-Formyltetrahydrofolate + H+ (R01655, EC 3.5.4.9). Catalysed by methylenetetrahydrofolate dehydrogenase (NADP+) / methenyltetrahydrofolate cyclohydrolase / formyltetrahydrofolate synthetase: 135466606; methylenetetrahydrofolate dehydrogenase(NAD+) / 5,10-methenyltetrahydrofolate cyclohydrolase: 135476757.
4. 10-Formyltetrahydrofolate <=> Tetrahydrofolate. Tetrahydrofolate + Formate + ATP <=> ADP + Orthophosphate + 10-Formyltetrahydrofolate (R00943, EC 6.3.4.3). Catalysed by methylenetetrahydrofolate dehydrogenase (NADP+) / methenyltetrahydrofolate cyclohydrolase / formyltetrahydrofolate synthetase: 135466606.

Further reactions
* S-Adenosyl-L-homocysteine => L-Homocysteine. S-Adenosyl-L-homocysteine + H2O <=> Adenosine + L-Homocysteine (R00192, EC 3.13.2.1). Catalysed by adenosylhomocysteinase: 135474688.
* 5-Methyltetrahydrofolate <=> Tetrahydrofolate. 5-Methyltetrahydrofolate + L-Homocysteine <=> Tetrahydrofolate + L-Methionine (R00946, EC 2.1.1.13). Catalysed by 5-methyltetrahydrofolate--homocysteine methyltransferase: 135466258.
* Tetrahydrofolate <=> 5,10-Methylenetetrahydrofolate. [Protein]-S8-aminomethyldihydrolipoyllysine + Tetrahydrofolate <=> Dihydrolipoylprotein + 5,10-Methylenetetrahydrofolate + Ammonia (R04125, EC 2.1.2.10). Catalysed by glycine cleavage system T protein (aminomethyltransferase): 135469765.
* 5,10-Methylenetetrahydrofolate => 5-Methyltetrahydrofolate. 5-Methyltetrahydrofolate + NADP+ <=> 5,10-Methylenetetrahydrofolate + NADPH + H+ (R01224, EC 1.5.1.53). Catalysed by methylenetetrahydrofolate reductase (NADPH): 135475130.
* 5,10-Methylenetetrahydrofolate <=> Dihydrofolate. dUMP + 5,10-Methylenetetrahydrofolate <=> Dihydrofolate + dTMP (R02101, EC 2.1.1.45). Catalysed by thymidylate synthase: 135467887.
* 5,10-Methenyltetrahydrofolate => Folinic acid. Folinic acid <=> 5,10-Methenyltetrahydrofolate + H2O (R02300, EC 2.1.2.10). Catalysed by glycine cleavage system T protein (aminomethyltransferase): 135469765.
* Folinic acid => 5,10-Methenyltetrahydrofolate. ATP + Folinic acid + H+ <=> ADP + Orthophosphate + 5,10-Methenyltetrahydrofolate (R02301, EC 6.3.3.2). Catalysed by 5-formyltetrahydrofolate cyclo-ligase: 135473099.
* 5,10-Methenyltetrahydrofolate <=> 5-Formiminotetrahydrofolate. 5-Formiminotetrahydrofolate + H+ <=> 5,10-Methenyltetrahydrofolate + Ammonia (R02302, EC 4.3.1.4). Catalysed by glutamate formiminotransferase / formiminotetrahydrofolate cyclodeaminase: 135477694.
* 5-Formiminotetrahydrofolate <=> Tetrahydrofolate. 5-Formiminotetrahydrofolate + L-Glutamate <=> Tetrahydrofolate + N-Formimino-L-glutamate (R02287, EC 2.1.2.5). Catalysed by glutamate formiminotransferase / formiminotetrahydrofolate cyclodeaminase: 135477694.
* 5,10-Methenyltetrahydrofolate => Tetrahydrofolate. 5'-Phosphoribosylglycinamide + 5,10-Methenyltetrahydrofolate + H2O <=> 5'-Phosphoribosyl-N-formylglycinamide + Tetrahydrofolate (R04326, EC 2.1.2.2). Catalysed by phosphoribosylamine--glycine ligase / phosphoribosylglycinamide formyltransferase / phosphoribosylformylglycinamidine cyclo-ligase: 135475127.
* Folinic acid => Tetrahydrofolate. Folinic acid + L-Glutamate <=> Tetrahydrofolate + N-Formyl-L-glutamate (R03189, EC 2.1.2.5). Catalysed by glutamate formiminotransferase / formiminotetrahydrofolate cyclodeaminase: 135477694.
* 10-Formyltetrahydrofolate => Tetrahydrofolate. 10-Formyltetrahydrofolate + NADP+ + H2O <=> Tetrahydrofolate + CO2 + NADPH + H+ (R00941, EC 1.5.1.6). Catalysed by formyltetrahydrofolate dehydrogenase: 135469935.
* 10-Formyltetrahydrofolate <=> Tetrahydrofolate. 10-Formyltetrahydrofolate + 5'-Phosphoribosylglycinamide <=> Tetrahydrofolate + 5'-Phosphoribosyl-N-formylglycinamide (R04325, EC 2.1.2.2). Catalysed by phosphoribosylamine--glycine ligase / phosphoribosylglycinamide formyltransferase / phosphoribosylformylglycinamidine cyclo-ligase: 135475127.
* 10-Formyltetrahydrofolate <=> Tetrahydrofolate. 10-Formyltetrahydrofolate + 1-(5'-Phosphoribosyl)-5-amino-4-imidazolecarboxamide <=> Tetrahydrofolate + 1-(5'-Phosphoribosyl)-5-formamido-4-imidazolecarboxamide (R04560, EC 2.1.2.3). Catalysed by phosphoribosylaminoimidazolecarboxamide formyltransferase / IMP cyclohydrolase: 135461887.
* Glycine + S-Adenosyl-L-methionine => Sarcosine + S-Adenosyl-L-homocysteine. S-Adenosyl-L-methionine + Glycine <=> S-Adenosyl-L-homocysteine + Sarcosine (R00367, EC 2.1.1.20). Catalysed by glycine N-methyltransferase: 135475347.

Other genes on the map
* 135470603: glycine cleavage system P protein (glycine dehydrogenase) [K00281; EC 1.4.4.2]
* 135471795: dihydrolipoyl dehydrogenase, mitochondrial-like [K00382; EC 1.8.1.4]
* 135475854: glycine cleavage system H protein [K02437]

Name of this pathway: One carbon pool by folate - Liolophura japonica (common chiton)
KEGG pathway ljp00670
Class: Metabolism > Metabolism of cofactors and vitamins

Modules complete in this genome
* Cysteine biosynthesis, homocysteine + serine => cysteine (M00338)
* Betaine biosynthesis, choline => betaine (M00555)
* Glycine cleavage system (M00621)
* Betaine metabolism, animals, betaine => glycine (M00974)
